One subsystem of EMBL GEMs Hirschia baltica ATCC 49814, a genome-scale metabolic model of Hirschia baltica ATCC 49814: 3 reactions.
The model file names no subsystems; reactions are grouped by the subsystem or pathway that their identifiers have in BiGG, VMH, KEGG or MetaCyc, so a group may be only a fragment of its pathway.

reaction | equation | compartment | EC | gene rule | PMID
Galactose 1 phosphate uridylyltransferase | Alpha-D-Galactose 1-phosphate + H+ + UTP <-> Diphosphate + UDPgalactose | cytosol | 2.7.7.64 | - | -
Beta-glucuronidase (tryptophanyl) | H2O + Tryptophanyl-beta-D-glucuronide -> D-Glucuronate + H+ + L-Tryptophan | cytosol | - | - | -
Glucuronosyltransferase (tryptophanyl) | L-Tryptophan + UDP-D-glucuronate <-> UDP + Tryptophanyl-beta-D-glucuronide | cytosol | - | - | -

Subsystem: Galactose metabolism